Organism: Ciceribacter lividus. Proteins placed by automatic annotation (unreviewed entries).

Member: glycerol-3-phosphate dehydrogenase [NAD(P)(+)] (EC 1.1.1.94); glycerol-3-phosphate dehydrogenase (NAD(+)) (EC 1.1.1.8). Genes: gpsA (DFR48_104186, A0A6I7HML7)
  sn-glycerol 3-phosphate + NAD(+) = dihydroxyacetone phosphate + NADH + H(+) [RHEA:11092]
  sn-glycerol 3-phosphate + NADP(+) = dihydroxyacetone phosphate + NADPH + H(+) [RHEA:11096]

Pathway: glycerophospholipid metabolism (membrane lipid metabolism) in Ciceribacter lividus.
